Organism: Pisum sativum
Source: MapMan bin assignment (PLAZA 5.0)

Genes assigned to this bin (1):
- Psat5g183280

MapMan bin: Cytoskeleton organisation > microtubular network > microtubule dynamics > microtubule growth pause state regulator (SPR2)
Identifier: 20.1.5.3
Parent bin: Cytoskeleton organisation > microtubular network > microtubule dynamics
